L-serine biosynthesis in Dentipellis fragilis

Class: Amino-acid biosynthesis. Proteins placed by automatic annotation (unreviewed entries).

Sub-pathway: L-serine from 3-phospho-D-glycerate
Step 2 of 3: phosphoserine transaminase (EC 2.6.1.52). Genes: EVG20_g622 (A0A4Y9ZC23)
  O-phospho-L-serine + 2-oxoglutarate = 3-phosphooxypyruvate + L-glutamate [RHEA:14329]
  4-(phosphooxy)-L-threonine + 2-oxoglutarate = (R)-3-hydroxy-2-oxo-4-phosphooxybutanoate + L-glutamate [RHEA:16573]
